Cysteine Metabolism in Truepera radiovictrix DSM 17093
Subsystem of EMBL GEMs Truepera radiovictrix DSM 17093, a genome-scale metabolic model of Truepera radiovictrix DSM 17093. It holds 12 reactions and 16 genes.
The model file names no subsystems; reactions are grouped by the subsystem or pathway that their identifiers have in BiGG, VMH, KEGG or MetaCyc, so a group may be only a fragment of its pathway.

- Cys-Gly + H2O → L-Cysteine + Glycine in the cytosol. Alanyl aminopeptidase (cys-gly) (EC 3.4.13.18), encoded by WP_013178286.1.
- O-Acetyl-L-serine + Reduced thioredoxin + Thiosulfate ⇌ Acetate + L-Cysteine + H+ + Sulfite + Oxidized thioredoxin in the cytosol. Cysteine synthase  Thiosulfate (EC 2.5.1.47, 2.5.1.49, 4.2.99.8), encoded by WP_013179257.1.
- L-Cysteine + H2O → Hydrogen sulfide + Ammonium + Pyruvate in the cytosol. Cysteine Desulfhydrase (EC 4.4.1.8), encoded by WP_013178984.1 or WP_041947201.1.
- O-Acetyl-L-serine + Hydrogen sulfide → Acetate + L-Cysteine + H+ in the cytosol. Cysteine synthase (EC 2.5.1.65), encoded by WP_013178752.1 or WP_013179257.1.
- L-Cysteine → L-Alanine + Sulfur in the cytosol. Cysteine desulfurase, encoded by WP_013178286.1.
- O-Acetyl-L-serine + Hydrogen sulfide → Acetate + L-Cysteine in the cytosol. Cysteine synthase (EC 2.5.1.47, 2.5.1.65), encoded by WP_013179257.1.
- ATP + GTP + H2O + Sulfate → Adenosine 5'-phosphosulfate + GDP + Phosphate + Diphosphate in the cytosol. Sulfate adenyltransferase (EC 2.7.7.4), encoded by WP_013177534.1.
- Adenosine 5'-phosphosulfate + ATP → ADP + H+ + 3'-Phosphoadenylyl sulfate in the cytosol. Adenylyl-sulfate kinase (EC 2.7.1.25), encoded by WP_013177239.1 or WP_083770887.1.
- 3'-Phosphoadenylyl sulfate + Reduced thioredoxin → 2 H+ + Adenosine 3',5'-bisphosphate + Sulfite + Oxidized thioredoxin in the cytosol. Phosphoadenylyl-sulfate reductase (thioredoxin) (EC 1.8.4.8), encoded by WP_013176672.1 or WP_013177410.1 or WP_013179422.1.
- H2O + Adenosine 3',5'-bisphosphate → AMP + Phosphate in the cytosol. 3',5'-bisphosphate nucleotidase (EC 3.1.3.7), encoded by WP_013176813.1 or WP_013177241.1.
- Acetyl-CoA + L-Serine ⇌ O-Acetyl-L-serine + CoA in the cytosol. Serine O-acetyltransferase (EC 2.3.1.30), encoded by WP_013176557.1 or WP_083770777.1.
- O-Acetyl-L-serine + Thiosulfate → Acetate + S-Sulfo-L-cysteine in the cytosol. O-acetyl-L-serine sulfhydrylase (EC 2.5.1.47), encoded by WP_013179257.1 or WP_041948001.1.

Genes: WP_013177239.1, WP_083770887.1, WP_013179257.1, WP_013178286.1, WP_013176813.1, WP_013177241.1, WP_013178984.1, WP_041947201.1, WP_013178752.1, WP_013176672.1, WP_013177410.1, WP_013179422.1, WP_013177534.1, WP_013176557.1, WP_083770777.1, WP_041948001.1